CMP-3-deoxy-D-manno-octulosonate biosynthesis in Burkholderia latens

Class: Nucleotide-sugar biosynthesis. Proteins placed by automatic annotation (unreviewed entries).

Sub-pathway: CMP-3-deoxy-D-manno-octulosonate from 3-deoxy-D-manno-octulosonate and CTP
Step 1 of 1: 3-deoxy-manno-octulosonate cytidylyltransferase (EC 2.7.7.38). Genes: kdsB (F7R21_20980, A0A6H9SYQ9), kdsB (F7R21_04855, A0A6H9SZN8)
  3-deoxy-alpha-D-manno-oct-2-ulosonate + CTP = CMP-3-deoxy-beta-D-manno-octulosonate + diphosphate [RHEA:23448]
